CTP biosynthesis via de novo pathway in Cladophialophora immunda

Class: Pyrimidine metabolism. Proteins placed by automatic annotation (unreviewed entries).

Sub-pathway: CTP from UDP
Step 2 of 2: CTP synthase (glutamine hydrolyzing) (EC 6.3.4.2). Genes: PV07_08440 (A0A0D2AJZ4)
  UTP + L-glutamine + ATP + H2O = CTP + L-glutamate + ADP + phosphate + 2 H(+) [RHEA:26426]
